One subsystem of EMBL GEMs Weissella jogaejeotgali FOL01, a genome-scale metabolic model of Weissella jogaejeotgali FOL01: 9 reactions and 2 genes.
The model file names no subsystems; reactions are grouped by the subsystem or pathway that their identifiers have in BiGG, VMH, KEGG or MetaCyc, so a group may be only a fragment of its pathway.

reaction | equation | compartment | EC | gene rule | PMID
2-aceto-2-hydroxybutanoate synthase | 2-Oxobutanoate + H+ + Pyruvate -> (S)-2-Aceto-2-hydroxybutanoate + CO2 | cytosol | 2.2.1.6 | WP_075270202.1 | -
Ketol-acid reductoisomerase (2-Acetolactate) | (S)-2-Aceto-2-hydroxybutanoate + H+ + NADPH <-> (R)-2,3-Dihydroxy-3-methylpentanoate + NADP+ | cytosol | 1.1.1.86 | - | -
Dihydroxy-acid dehydratase (2,3-dihydroxy-3-methylpentanoate) | (R)-2,3-Dihydroxy-3-methylpentanoate -> (S)-3-Methyl-2-oxopentanoate + H2O | cytosol | 4.2.1.9 | - | -
Isoleucine transaminase | 2-Oxoglutarate + L-Isoleucine <-> (S)-3-Methyl-2-oxopentanoate + L-Glutamate | cytosol | 2.6.1.42 | WP_075268802.1 | -
Leucine transaminase | 2-Oxoglutarate + L-Leucine <-> 4-Methyl-2-oxopentanoate + L-Glutamate | cytosol | 2.6.1.67 | WP_075268802.1 | -
L leucine dehydrogenase | H2O + L-Leucine + NAD+ <-> 4-Methyl-2-oxopentanoate + H+ + NADH + Ammonium | cytosol | 1.4.1.9 | - | -
Valine transaminase | 2-Oxoglutarate + L-Valine <-> 3-Methyl-2-oxobutanoate + L-Glutamate | cytosol | 2.6.1.6 | WP_075268802.1 | -
Valine dehydrogenase | H2O + NAD+ + L-Valine <-> 3-Methyl-2-oxobutanoate + H+ + NADH + Ammonium | cytosol | 1.4.1.23, 1.4.1.9 | - | -
Acetolactate synthase | H+ + 2 Pyruvate -> (S)-2-Acetolactate + CO2 | cytosol | 2.2.1.6 | WP_075270202.1 | -

Genes: WP_075270202.1, WP_075268802.1

Subsystem: Valine, leucine, and isoleucine metabolism